α-amyrin biosynthesis

Organism: Camellia sinensis
Source: TeaCyc enzyme list, placed on PMN pathways by enzyme name (computationally predicted pathway/genome database)

Identifier: PWY-5377
Pathway class: Triterpenoid Biosynthesis
Evidence in the reference record: experimental
References: PMID 11247608

Summary (from the reference record of this pathway):
Thousands of nonsteroidal triterpenes have been identified, though functions for specific compounds remain to be determined. The triterpene α-amyrin is synthesized from oxidosqualene by a multifunctional 2,3-oxidosqualene-triterpene cyclase, β-amyrin synthase. This enzyme catalyzes the cyclization, rearrangement and deprotonation of oxidosqualene to simultaneously form the triterpene compounds α-amyrin, β-amyrin, and lupeol[PMID 11247608].

Reactions in order:
1. (3S)-2,3-epoxy-2,3-dihydrosqualene => α-amyrin (EC 5.4.99.40; RXN-8434)
   enzyme: alpha-amyrin synthase, encoded by CSS0041201, CSS0020282, CSS0041740, CSS0043331, CSS0022649, CSS0001238, CSS0024457, CSS0002348, CSS0024902, CSS0025430, CSS0003912, CSS0025566, CSS0005390, CSS0026279, CSS0005568, CSS0006004, CSS0008048, CSS0028135, CSS0029166, CSS0010857, CSS0010937, CSS0012581, CSS0031651, CSS0032382, CSS0032647, CSS0035375, CSS0035391, CSS0014420, CSS0035742, CSS0048292, CSS0049136, CSS0050468, CSS0016578, CSS0039628

Genes (34): CSS0041201, CSS0020282, CSS0041740, CSS0043331, CSS0022649, CSS0001238, CSS0024457, CSS0002348, CSS0024902, CSS0025430, CSS0003912, CSS0025566, CSS0005390, CSS0026279, CSS0005568, CSS0006004, CSS0008048, CSS0028135, CSS0029166, CSS0010857, CSS0010937, CSS0012581, CSS0031651, CSS0032382, CSS0032647, CSS0035375, CSS0035391, CSS0014420, CSS0035742, CSS0048292, CSS0049136, CSS0050468, CSS0016578, CSS0039628
